# KCNJ6
Organism: Homo sapiens

Predicted complexes listed under this subunit:
KCNJ6, MB21D2 [hu.MAP2, hu.MAP3]
CACNA1F, KCNJ6, MB21D2 [hu.MAP3]
DRD2, KCNJ6, KCNJ3, KCNJ9 [CFinder, Compleat]